Pyrimidine salvage in Marinitoga piezophila KA3

Genome GCF_000255135.1 (Thermotogota); 9 of 11 orthologous groups present.

- Cdd, Cytidine deaminase (COG0295; EC 3.5.4.5): MARPI_RS05900 (WP_014296679.1, 141 aa)
  (1) cytidine + H2O + H(+) = uridine + NH4(+). (2) 2'-deoxycytidine + H2O + H(+) = 2'-deoxyuridine + NH4(+)
- SsnA, Cytosine deaminase (COG0402; EC 3.5.4.1): MARPI_RS00505 (WP_014295628.1, 423 aa), MARPI_RS04690 (WP_014296442.1, 451 aa), MARPI_RS08360 (WP_014297162.1, 429 aa)
  cytosine + H2O + H(+) = uracil + NH4(+)
- Upp, Uracil phosphoribosyltransferase (COG0035; EC 2.4.2.9): MARPI_RS07980 (WP_014297084.1, 211 aa)
  UMP + diphosphate = 5-phospho-alpha-D-ribose 1-diphosphate + uracil
- Udk, Uridine kinase (COG0572; EC 2.7.1.48): MARPI_RS02570 (WP_014296037.1, 551 aa), MARPI_RS07130 (WP_014296915.1, 201 aa), MARPI_RS08790 (WP_014297239.1, 551 aa)
  (1) uridine + ATP = UMP + ADP + H(+). (2) cytidine + ATP = CMP + ADP + H(+)
- DeoA, Thymidine phosphorylase (COG0213; EC 2.4.2.4): MARPI_RS02995 (WP_014296120.1, 439 aa)
  thymidine + phosphate = 2-deoxy-alpha-D-ribose 1-phosphate + thymine
- NrdA, Ribonucleotide reductase alpha subunit (COG0209; EC 1.17.4.1): MARPI_RS07490 (WP_014296989.1, 840 aa)
  a 2'-deoxyribonucleoside 5'-diphosphate + [thioredoxin]-disulfide + H2O = a ribonucleoside 5'-diphosphate + [thioredoxin]-dithiol
- Tdk, Thymidine kinase (COG1435; EC 2.7.1.21): MARPI_RS10435 (WP_014297558.1, 184 aa)
  thymidine + ATP = dTMP + ADP + H(+)
- Udp, Uridine phosphorylase (COG2820; EC 2.4.2.3): MARPI_RS06550 (WP_014296807.1, 254 aa)
  uridine + phosphate = alpha-D-ribose 1-phosphate + uracil
- URH1, Pyrimidine-specific ribonucleoside hydrolase (COG1957; EC 3.2.2.8): MARPI_RS06820 (WP_014296858.1, 306 aa)
  a pyrimidine ribonucleoside + H2O = a pyrimidine nucleobase + D-ribose
Not found in this genome: PyrR (COG2065), NrdB (COG0208)
